One subsystem of 110505.10 (emmamglass/ProbioticsAndWomensHealth), a genome-scale metabolic model of Mycobacterium heckeshornense: 5 reactions and 5 genes.
The model file names no subsystems; reactions are grouped by the subsystem or pathway that their identifiers have in BiGG, VMH, KEGG or MetaCyc, so a group may be only a fragment of its pathway.
Gene identifiers with a prefix, such as bacc:BRDCF_p905, appear to be sequence matches in KEGG and can belong to other species.

1. Udp-2,3-Bis(3-Hydroxytetradecanoyl)Glucosamine:2,3-Bis-(3-Hydroxytetradecanoyl)-Alpha-D-Glucosaminyl-1-Phosphate 2,3-Bis(3-Hydroxytetradecanoyl)-Glucosaminyltransferase, EC 2.4.1.182
   UDP-2,3-bis(3-hydroxytetradecanoyl)glucosamine + Lipid X ⇌ Lipid A disaccharide + UDP  (cytosol)
   Genes: bacc:BRDCF_p905

2. Lipid-A 4'-Kinase, EC 2.7.1.130
   ATP + Lipid A disaccharide ⇌ Lipid IV(A) + ADP + H+  (cytosol)
   Genes: net:Neut_2110

3. sedoheptulose 7-phosphate isomerase, EC 5.3.1.28
   Sedoheptulose7-phosphate ⇌ D-Glycero-D-manno-heptose7-phosphate  (cytosol)
   Genes: mxe:MYXE_34060 or actw:F7P10_21735

4. D-glycero-alpha-D-manno-heptose 7-phosphate aldose-ketose-isomerase, EC 5.3.1.28
   Sedoheptulose7-phosphate ⇌ (5R)-5-[(1R)-1-hydroxy-2-(phosphonatooxy)ethyl]-alpha-D-lyxopyranose  (cytosol)
   Genes: mxe:MYXE_34060 or actw:F7P10_21735

5. LAUROYLACYLTRAN-RXN, EC 2.3.1.-, 2.3.1.241
   kdo2-lipid iva + Dodecanoyl-ACP ⇌ Lauroyl-KDO2-lipid IV(A) + ACP  (cytosol)
   Genes: ssg:Selsp_1797

Subsystem: Lipopolysaccharide biosynthesis